Clusters of the STRING functional association network
Organism: Acidithiobacillus ferrooxidans ATCC 23270

Mixed, incl. NifZ domain, and Thylakoid: AFE_RS07165, AFE_RS07170, AFE_RS07175, AFE_RS07180, nifT, AFE_RS07195, AFE_RS07215
Mixed, incl. Iron-sulfur cluster assembly, and 2 iron, 2 sulfur cluster binding: rimO, AFE_RS00605, AFE_RS00610, iscR, iscS-3, iscU, iscA, hscB, fdx, iscX, trmU, AFE_RS03360, AFE_RS04020, AFE_RS04025, AFE_RS04030, AFE_RS04035, hflD, iscS-2, nifU, AFE_RS07055, iscS-1, hcp, cyaY, AFE_RS10780, AFE_RS11710, AFE_RS13180, AFE_RS14845, AFE_RS14850
Mixed, incl. Iron-sulfur cluster assembly, and Response to nitrosative stress: iscR, iscS-3, iscU, iscA, hscB, fdx, iscX, trmU, AFE_RS03360, AFE_RS04020, AFE_RS04025, AFE_RS04030, AFE_RS04035, hflD, iscS-2, nifU, AFE_RS07055, iscS-1, hcp, cyaY, AFE_RS11710, AFE_RS13180
Iron-sulfur cluster assembly, and TusA-like domain: iscR, iscS-3, iscU, iscA, hscB, fdx, iscX, iscS-2, nifU, AFE_RS07055, iscS-1, cyaY, AFE_RS11710
Iron-sulfur cluster assembly: iscS-3, iscU, iscA, hscB, fdx, iscX, cyaY
Mixed, incl. Response to nitrosative stress, and NifU-like domain: AFE_RS03360, AFE_RS04025, AFE_RS04030, AFE_RS04035, hcp, AFE_RS13180
Protein targeting to ER, and Protein carrier chaperone: yidC, secE, secG, ftsY, ffh
Mixed, incl. Carbon fixation, and Glyoxylate and dicarboxylate metabolism: AFE_RS01355, AFE_RS01360, pgeF, mtnD, ccbL2, AFE_RS02055, mtnB, AFE_RS02065, def-1, AFE_RS02345, AFE_RS02350, cbbP, AFE_RS03120, AFE_RS03130, eiF2B, AFE_RS07700, AFE_RS07705, AFE_RS07710, glcF, glcE, glcD, AFE_RS07730, AFE_RS07735, AFE_RS07740, AFE_RS07745, AFE_RS07750, AFE_RS07755, pyrC, AFE_RS07790, p30, AFE_1679, parA, AFE_RS07805, bfr, cscE, cscD, cscC, cscB, cscA, cab2, AFE_RS07845, cbbS-2, cbbL-2, cbbR, AFE_RS08190, AFE_1768, cbbL2, cbbQ-2, AFE_RS09950, AFE_RS10230, AFE_RS11565, AFE_RS11570, AFE_RS11580, AFE_RS11585, dsrE2, cbbL-1, cbbS-1, cbbQ-1, AFE_RS14010, gph-2
Mixed, incl. Carbon fixation, and CcmK-like superfamily: AFE_RS01355, AFE_RS01360, pgeF, mtnD, ccbL2, AFE_RS02055, mtnB, AFE_RS02065, def-1, AFE_RS02345, AFE_RS02350, cbbP, eiF2B, AFE_RS07790, p30, AFE_1679, parA, AFE_RS07805, bfr, cscE, cscD, cscC, cscB, cscA, cab2, AFE_RS07845, cbbS-2, cbbL-2, cbbR, AFE_RS08190, AFE_1768, cbbL2, cbbQ-2, AFE_RS09950, cbbL-1, cbbS-1, cbbQ-1, AFE_RS14010
Mixed, incl. Carbon fixation, and CcmK-like superfamily: cbbP, AFE_RS07790, p30, AFE_1679, parA, AFE_RS07805, bfr, cscE, cscD, cscC, cscB, cscA, cab2, AFE_RS07845, cbbS-2, cbbL-2, cbbR, cbbL2, cbbQ-2, AFE_RS09950, cbbL-1, cbbS-1, cbbQ-1, AFE_RS14010
Mixed, incl. Bacterial microcompartment, and Ferric iron binding: AFE_RS07790, p30, AFE_1679, parA, AFE_RS07805, bfr, cscE, cscD, cscC, cscB, cscA, cab2, AFE_RS07845
Bacterial microcompartment: cscC, cscB, cscA, cab2, AFE_RS07845
Reductive pentose-phosphate cycle, and CbbQ/NirQ/NorQ C-terminal: cbbP, cbbS-2, cbbL-2, cbbR, cbbL2, cbbQ-2, AFE_RS09950, cbbL-1, cbbS-1, cbbQ-1, AFE_RS14010
Reductive pentose-phosphate cycle: cbbP, cbbS-2, cbbL-2, cbbL-1, cbbS-1
Mixed, incl. Amino acid salvage, and Class II aldolase/adducin N-terminal: pgeF, mtnD, ccbL2, AFE_RS02055, mtnB, AFE_RS02065, def-1, eiF2B, AFE_RS08190, AFE_1768
Amino acid salvage, and Peptide deformylase: mtnD, ccbL2, AFE_RS02055, AFE_RS02065, def-1
Mixed, incl. Glyoxylate and dicarboxylate metabolism, and XFP N-terminal domain: AFE_RS03120, AFE_RS03130, AFE_RS07700, AFE_RS07705, AFE_RS07710, glcF, glcE, glcD, AFE_RS07730, AFE_RS07735, AFE_RS07740, AFE_RS07745, AFE_RS07750, AFE_RS07755, pyrC, AFE_RS10230, AFE_RS11565, AFE_RS11570, AFE_RS11580, AFE_RS11585, dsrE2, gph-2
Mixed, incl. Glyoxylate and dicarboxylate metabolism, and XFP N-terminal domain: AFE_RS07705, AFE_RS07710, glcF, glcE, glcD, AFE_RS07730, AFE_RS07735, AFE_RS07740, AFE_RS07745, AFE_RS07750, AFE_RS07755, pyrC, AFE_RS10230, gph-2
FAD-linked oxidase-like, C-terminal, and Phosphoglycolate phosphatase-like, domain 2: glcF, glcE, glcD, AFE_RS10230, gph-2
Mixed, incl. Dihydroorotase activity, and NADH-quinone oxidoreductase, chain 5-like: AFE_RS07705, AFE_RS07710, AFE_RS07745, AFE_RS07750, AFE_RS07755, pyrC
Mixed, incl. SNARE associated Golgi protein, and DsrE2-like family: AFE_RS07700, AFE_RS11565, AFE_RS11570, AFE_RS11580, AFE_RS11585, dsrE2
Aminoacyl-tRNA biosynthesis: aspS, argS, gltX-2, leuS, ileS, alaS, gatB, gatA, gatC, proS, valS, gltX-1, glyQ, glyS, AFE_RS11950, ihfA, pheT, pheS, thrS, AFE_2616, metG, tyrS
Mixed, incl. Siderophore transmembrane transporter activity, and Pore complex: tetH, AFE_RS00140, doxD_2, doxD_1, AFE_RS00635, AFE_RS00785, AFE_RS01440, AFE_RS02285, AFE_RS02920, AFE_RS03060, AFE_RS03610, AFE_RS03630, AFE_RS03635, AFE_RS03650, AFE_RS04525, AFE_RS04530, AFE_RS04535, AFE_RS04540, AFE_RS04550, AFE_RS06565, AFE_RS06670, AFE_RS06675, AFE_RS06995, AFE_RS07240, AFE_RS07500, AFE_RS07530, AFE_RS07895, AFE_RS07900, AFE_RS08025, AFE_RS08125, AFE_RS08145, AFE_RS08585, AFE_RS16950, AFE_RS09100, AFE_1978, AFE_RS09215, AFE_RS09420, AFE_RS10435, AFE_RS10470, AFE_RS15730, AFE_RS10570, AFE_RS10800, AFE_RS10805, AFE_RS11160, AFE_RS11535, AFE_RS13465, AFE_RS13735, AFE_RS13740, AFE_2995, AFE_RS13745, AFE_RS15865, AFE_RS14205, AFE_RS14275, AFE_RS14475, AFE_RS14615, AFE_3190, AFE_RS14795, AFE_RS14800
Mostly uncharacterized, incl. Pore complex, and Siderophore transmembrane transporter activity: AFE_RS00785, AFE_RS01440, AFE_RS02285, AFE_RS03060, AFE_RS04525, AFE_RS04530, AFE_RS04535, AFE_RS04540, AFE_RS04550, AFE_RS06565, AFE_RS06995, AFE_RS07500, AFE_RS07530, AFE_RS07895, AFE_RS07900, AFE_RS08025, AFE_RS08125, AFE_RS08585, AFE_RS16950, AFE_RS09100, AFE_1978, AFE_RS09215, AFE_RS15730, AFE_RS10570, AFE_RS11160, AFE_RS11535, AFE_RS13735, AFE_RS13740, AFE_2995, AFE_RS14615, AFE_3190
Mostly uncharacterized, incl. Pore complex, and Domain of unknown function DUF3857: AFE_RS00785, AFE_RS01440, AFE_RS04525, AFE_RS04530, AFE_RS04535, AFE_RS04540, AFE_RS04550, AFE_RS06995, AFE_RS07500, AFE_RS07530, AFE_RS07895, AFE_RS07900, AFE_RS08025, AFE_RS08125, AFE_RS08585, AFE_RS16950, AFE_RS09215, AFE_RS15730, AFE_RS10570, AFE_RS11160, AFE_RS11535, AFE_RS13735, AFE_RS13740, AFE_2995, AFE_RS14615, AFE_3190
Mixed, incl. Pore complex, and Prokaryotic N-terminal methylation site: AFE_RS00785, AFE_RS01440, AFE_RS04525, AFE_RS04530, AFE_RS04535, AFE_RS04540, AFE_RS04550, AFE_RS06995, AFE_RS07500, AFE_RS07530, AFE_RS07895, AFE_RS07900, AFE_RS08025, AFE_RS08125, AFE_RS08585, AFE_RS16950, AFE_RS09215, AFE_RS15730, AFE_RS10570, AFE_RS11160, AFE_RS11535
Aminoacyl-tRNA biosynthesis: aspS, argS, gltX-2, leuS, ileS, alaS, gatB, gatA, gatC, proS, valS, gltX-1, glyQ, glyS, metG, tyrS
Mixed, incl. Pore complex, and TonB box: AFE_RS00785, AFE_RS01440, AFE_RS06995, AFE_RS07500, AFE_RS07530, AFE_RS07895, AFE_RS07900, AFE_RS08025, AFE_RS08585, AFE_RS16950, AFE_RS09215, AFE_RS15730, AFE_RS10570, AFE_RS11160, AFE_RS11535
Mixed, incl. Pore complex, and TonB box: AFE_RS00785, AFE_RS01440, AFE_RS06995, AFE_RS08585, AFE_RS16950, AFE_RS09215, AFE_RS15730, AFE_RS10570, AFE_RS11160, AFE_RS11535
Mixed, incl. Signaling receptor activity, and Outer membrane porin, bacterial: AFE_RS06995, AFE_RS08585, AFE_RS15730, AFE_RS10570, AFE_RS11160
Aminoacyl-tRNA synthetase, class I, conserved site, and DHHA1 domain: aspS, argS, gltX-2, leuS, ileS, alaS, proS, valS, metG, tyrS
Mixed, incl. Protein secretion by the type IV secretion system, and Peptidase S26: AFE_RS07500, AFE_RS07530, AFE_RS07895, AFE_RS07900, AFE_RS08025
Prokaryotic N-terminal methylation site, and Pilus: AFE_RS04525, AFE_RS04530, AFE_RS04535, AFE_RS04540, AFE_RS04550
Aminoacyl-tRNA synthetase, class Ia, anticodon-binding: argS, leuS, ileS, proS, metG
Mixed, incl. TonB-dependent receptor, plug domain superfamily, and Phosphoesterase: tetH, AFE_RS00140, doxD_2, doxD_1, AFE_RS00635, AFE_RS02920, AFE_RS03610, AFE_RS03630, AFE_RS03635, AFE_RS03650, AFE_RS07240, AFE_RS08145, AFE_RS09420, AFE_RS10435, AFE_RS10470, AFE_RS10800, AFE_RS10805, AFE_RS13465, AFE_RS13745, AFE_RS15865, AFE_RS14205, AFE_RS14275, AFE_RS14475, AFE_RS14795, AFE_RS14800
Mixed, incl. TonB-dependent receptor, plug domain superfamily, and Phosphoesterase: AFE_RS00635, AFE_RS02920, AFE_RS03610, AFE_RS03630, AFE_RS03635, AFE_RS03650, AFE_RS07240, AFE_RS09420, AFE_RS10435, AFE_RS10470, AFE_RS10800, AFE_RS10805, AFE_RS13465, AFE_RS13745, AFE_RS15865, AFE_RS14205, AFE_RS14275, AFE_RS14475, AFE_RS14795, AFE_RS14800
Mixed, incl. TonB-dependent receptor, plug domain, and Phosphoesterase: AFE_RS02920, AFE_RS03610, AFE_RS03630, AFE_RS03635, AFE_RS03650, AFE_RS10435, AFE_RS13465, AFE_RS13745, AFE_RS15865, AFE_RS14275, AFE_RS14795, AFE_RS14800
Phosphate-starvation-induced PsiE-like, and Iron coordination entity transport: AFE_RS02920, AFE_RS13465, AFE_RS13745, AFE_RS15865, AFE_RS14275
Mixed, incl. Outer membrane porin, bacterial, and Phosphoesterase: AFE_RS00635, AFE_RS07240, AFE_RS09420, AFE_RS10470, AFE_RS14205
TQO small subunit DoxA, and Beta-propeller repeat: tetH, AFE_RS00140, doxD_2, doxD_1, AFE_RS08145
